L-tryptophan degradation via kynurenine pathway in Nocardioides silvaticus

Class: Amino-acid degradation. Proteins placed by automatic annotation (unreviewed entries).

Sub-pathway: L-kynurenine from L-tryptophan
Step 1 of 2: tryptophan 2,3-dioxygenase (EC 1.13.11.11). Genes: kynA (DJ010_19895, A0A316TA51)
  L-tryptophan + O2 = N-formyl-L-kynurenine [RHEA:24536]
